EMBL GEMs Syntrophorhabdus aromaticivorans UI: Transport
Organism: Syntrophorhabdus aromaticivorans UI
56 reactions and 39 genes.
The model file names no subsystems; reactions are grouped by the subsystem or pathway that their identifiers have in BiGG, VMH, KEGG or MetaCyc, so a group may be only a fragment of its pathway.

1. 2 Phosphoglycolate transport inout via proton symport
   H+ [extracellular space] + 2-Phosphoglycolate [extracellular space] <-> 2-Phosphoglycolate [cytosol] + H+ [cytosol]

2. 3  AMP transport inout via proton symport
   3'-AMP [extracellular space] + H+ [extracellular space] <-> H+ [cytosol] + 3'-AMP [cytosol]

3. 3  CMP transport in via proton symport
   3'-cmp [extracellular space] + H+ [extracellular space] <-> H+ [cytosol] + 3'-cmp [cytosol]

4. Guanosine 3  phsophate transport inout via proton symport
   3'-GMP [extracellular space] + H+ [extracellular space] <-> H+ [cytosol] + 3'-GMP [cytosol]

5. 3  UMP transport in via proton symport
   3'-UMP [extracellular space] + H+ [extracellular space] <-> H+ [cytosol] + 3'-UMP [cytosol]

6. 5 Methylthio D ribose transport inout via proton symport
   5-Methylthio-D-ribose [extracellular space] + H+ [extracellular space] <-> 5-Methylthio-D-ribose [cytosol] + H+ [cytosol]

7. 4 aminobenzoate extracellular to cytosol
   4-Aminobenzoate [extracellular space] <-> 4-Aminobenzoate [cytosol]

8. Adenosine transport in via proton symport
   Adenosine [extracellular space] + H+ [extracellular space] -> Adenosine [cytosol] + H+ [cytosol]
   Genes: WP_028894866.1

9. L-arabinose transport via ABC system, EC 3.6.3.17
   ATP [cytosol] + H2O [cytosol] + L-Arabinose [extracellular space] -> ADP [cytosol] + L-Arabinose [cytosol] + H+ [cytosol] + Phosphate [cytosol]

10. L-arabinose transport via proton symport
   L-Arabinose [extracellular space] + H+ [extracellular space] <-> L-Arabinose [cytosol] + H+ [cytosol]
   Genes: WP_028894645.1

11. R R  butanediol transport
   R R 2 3 Butanediol [cytosol] <-> R R 2 3 Butanediol [extracellular space]

12. Cadminum transport out via antiport
   Cadmium [cytosol] + H+ [extracellular space] + Potassium [extracellular space] -> H+ [cytosol] + Potassium [cytosol] + Cadmium [extracellular space]
   Genes: WP_084218916.1

13. Choline transport via ABC system
   ATP [cytosol] + H2O [cytosol] + Choline [extracellular space] -> ADP [cytosol] + Choline [cytosol] + H+ [cytosol] + Phosphate [cytosol]

14. Citrate transport in via Ni complex
   Citrate [extracellular space] + H+ [extracellular space] + Nickel [extracellular space] -> Citrate [cytosol] + H+ [cytosol] + Nickel [cytosol]

15. Citrate transport in via Ca complex
   Calcium [extracellular space] + Citrate [extracellular space] + H+ [extracellular space] -> Calcium [cytosol] + Citrate [cytosol] + H+ [cytosol]

16. Cobalt (Co+2) transport via diffusion (extracellular to cytoplasm)
   Co2+ [cytosol] <-> Co2+ [extracellular space]
   Genes: WP_028893259.1

17. Copper export via ATPase, EC 3.6.3.4
   ATP [cytosol] + Cu2+ [cytosol] + H2O [cytosol] -> ADP [cytosol] + H+ [cytosol] + Phosphate [cytosol] + Cu2+ [extracellular space]
   Genes: WP_028895845.1

18. L cystine transport via ABC system
   ATP [cytosol] + H2O [cytosol] + L-Cystathionine [extracellular space] -> ADP [cytosol] + L-Cystathionine [cytosol] + H+ [cytosol] + Phosphate [cytosol]

19. Cytidine transport in via proton symport
   Cytidine [extracellular space] + H+ [extracellular space] -> Cytidine [cytosol] + H+ [cytosol]
   Genes: WP_028894866.1

20. D-alanine transport via proton symport
   D-Alanine [extracellular space] + H+ [extracellular space] <-> D-Alanine [cytosol] + H+ [cytosol]

21. Dodecanoate transport via proton symport
   Dodecanoate (n-C12:0) [periplasm] + H+ [periplasm] -> Dodecanoate (n-C12:0) [cytosol] + H+ [cytosol]

22. Dipeptide transport via ABC system  cgly
   ATP [cytosol] + H2O [cytosol] + Cys-Gly [extracellular space] -> ADP [cytosol] + Cys-Gly [cytosol] + H+ [cytosol] + Phosphate [cytosol]

23. Iron (II) transport via ABC system
   ATP [cytosol] + H2O [cytosol] + Fe2+ [extracellular space] -> ADP [cytosol] + Fe2+ [cytosol] + H+ [cytosol] + Phosphate [cytosol]
   Genes: WP_028894561.1 or WP_028895443.1 or (WP_028894561.1 and WP_084218847.1)

24. Iron (III) transport via ABC system, EC 3.6.3.30
   ATP [cytosol] + H2O [cytosol] + Fe3+ [extracellular space] -> ADP [cytosol] + Fe3+ [cytosol] + H+ [cytosol] + Phosphate [cytosol]
   Genes: (WP_028893473.1 and WP_028893479.1 and WP_028893484.1) or (WP_028893473.1 and WP_028893479.1 and WP_038002606.1) or (WP_028893473.1 and WP_028893484.1 and WP_028895529.1) or (WP_028893473.1 and WP_028893484.1 and WP_038002244.1) or (WP_028893473.1 and WP_028895529.1 and WP_038002606.1) or (WP_028893473.1 and WP_038002244.1 and WP_038002606.1) or (WP_028893479.1 and WP_028893484.1 and WP_051409270.1) or (WP_028893479.1 and WP_038002606.1 and WP_051409270.1) or (WP_028893484.1 and WP_028895529.1 and WP_051409270.1) or (WP_028893484.1 and WP_038002244.1 and WP_051409270.1) or (WP_028895529.1 and WP_038002606.1 and WP_051409270.1) or (WP_038002244.1 and WP_038002606.1 and WP_051409270.1)

25. Formate transport in via proton symport
   Formate [extracellular space] + H+ [extracellular space] -> Formate [cytosol] + H+ [cytosol]
   Genes: WP_028895049.1

26. D-fructose transport via PEP:Pyr PTS
   Phosphoenolpyruvate [cytosol] + D-Fructose [extracellular space] -> D-Fructose 1-phosphate [cytosol] + Pyruvate [cytosol]
   Genes: WP_028894116.1 or WP_028894570.1 or (WP_028894116.1 and WP_028894121.1 and WP_028894122.1)

27. D galactose transport in via proton symport
   D-Galactose [extracellular space] + H+ [extracellular space] -> D-Galactose [cytosol] + H+ [cytosol]
   Genes: WP_028894645.1 or WP_084218814.1

28. Galactitol transport via PEP:Pyr PTS
   Phosphoenolpyruvate [cytosol] + Galactitol [extracellular space] -> Galactitol 1-phosphate [cytosol] + Pyruvate [cytosol]

29. D-galacturonate transport via proton symport, reversible
   D-Galacturonate [extracellular space] + H+ [extracellular space] <-> D-Galacturonate [cytosol] + H+ [cytosol]
   Genes: WP_038002102.1

30. D-gluconate transport via proton symport, reversible
   D-Gluconate [extracellular space] + H+ [extracellular space] <-> D-Gluconate [cytosol] + H+ [cytosol]

31. D-glucuronate transport via proton symport, reversible
   D-Glucuronate [extracellular space] + H+ [extracellular space] <-> D-Glucuronate [cytosol] + H+ [cytosol]
   Genes: WP_038002102.1

32. Glycine betaine transport via proton symport, reversible
   Glycine betaine [extracellular space] + H+ [extracellular space] <-> Glycine betaine [cytosol] + H+ [cytosol]

33. Ydroxyphenylacetate transport in via proton symporter
   H+ [extracellular space] + 4-Hydroxyphenylacetate [extracellular space] <-> H+ [cytosol] + 4-Hydroxyphenylacetate [cytosol]

34. Indoleacetaldehyde transport  extracellular
   Indole 3 acetaldehyde [cytosol] <-> Indole 3 acetaldehyde [extracellular space]

35. Inositol transport in via proton symport
   H+ [extracellular space] + Myo-Inositol [extracellular space] <-> H+ [cytosol] + Myo-Inositol [cytosol]

36. Potassium ABC transporter, EC 3.6.3.12
   ATP [cytosol] + H2O [cytosol] + Potassium [extracellular space] -> ADP [cytosol] + H+ [cytosol] + Potassium [cytosol] + Phosphate [cytosol]
   Genes: WP_028893782.1 and WP_028893783.1 and WP_028893784.1

37. Potassium transport via uniport (facilitated diffusion)
   Potassium [extracellular space] -> Potassium [cytosol]
   Genes: WP_084219074.1

38. L lysine transport out via proton antiport reversible
   L-Lysine [cytosol] + H+ [extracellular space] -> H+ [cytosol] + L-Lysine [extracellular space]
   Genes: WP_038003554.1

39. MALTHPabc
   ATP [cytosol] + H2O [cytosol] + Maltoheptaose [extracellular space] -> ADP [cytosol] + H+ [cytosol] + Maltoheptaose [cytosol] + Phosphate [cytosol]

40. Maltohexaose transport via ABC system
   ATP [cytosol] + H2O [cytosol] + Maltohexaose [extracellular space] -> ADP [cytosol] + H+ [cytosol] + Maltohexaose [cytosol] + Phosphate [cytosol]

41. Magnesium transport in/out via permease (no H+)
   Magnesium [extracellular space] -> Magnesium [cytosol]
   Genes: WP_028893259.1 or WP_028893460.1

42. Molybdate transport via ABC system, EC 3.6.3.29
   ATP [cytosol] + H2O [cytosol] + Molybdate [extracellular space] -> ADP [cytosol] + H+ [cytosol] + Molybdate [cytosol] + Phosphate [cytosol]
   Genes: WP_028894543.1 or (WP_028893128.1 and WP_028893231.1 and WP_051408781.1)

43. Nitrite transport in via proton symport, reversible
   H+ [extracellular space] + Nitrite [extracellular space] <-> H+ [cytosol] + Nitrite [cytosol]

44. O-antigen unit (O5) translocase
   H+ [periplasm] + Undecaprenyl diphosphate galactose-rhamnose-mannose-abequose-acetyl [cytosol] -> H+ [cytosol] + Undecaprenyl diphosphate galactose-rhamnose-mannose-abequose-acetyl [periplasm]

45. O-antigen unit (O5) translocase
   Undecaprenyl diphosphate galactose-rhamnose-mannose-abequose-acetyl [periplasm] -> Undecaprenyl diphosphate galactose-rhamnose-mannose-abequose-acetyl [extracellular space]

46. Octadecanoate transport via proton symport
   H+ [periplasm] + Octadecanoate (n-C18:0) [periplasm] -> H+ [cytosol] + Octadecanoate (n-C18:0) [cytosol]
   Genes: WP_051408786.1

47. Octadecenoate transport via proton symport
   H+ [periplasm] + Octadecenoate (n-C18:1) [periplasm] -> H+ [cytosol] + Octadecenoate (n-C18:1) [cytosol]
   Genes: WP_051408786.1

48. PACt2r
   H+ [extracellular space] + Phenylacetic acid [extracellular space] <-> H+ [cytosol] + Phenylacetic acid [cytosol]

49. Phosphate transport via ABC system, EC 3.6.3.27
   ATP [cytosol] + H2O [cytosol] + Phosphate [extracellular space] -> ADP [cytosol] + H+ [cytosol] + 2 Phosphate [cytosol]
   Genes: WP_028893554.1 or (WP_028893550.1 and WP_028893552.1 and WP_028893554.1 and WP_051408856.1)

50. Phosphate transport in/out via three Na+ symporter
   3 Sodium [extracellular space] + Phosphate [extracellular space] -> 3 Sodium [cytosol] + Phosphate [cytosol]
   Genes: WP_028894153.1

51. Sulfur diffusion
   Sulfur [extracellular space] <-> Sulfur [cytosol]
   Genes: none (spontaneous)

52. Thymidine transport in via proton symport
   H+ [extracellular space] + Thymidine [extracellular space] -> H+ [cytosol] + Thymidine [cytosol]
   Genes: WP_028894866.1

53. Trehalose transport via PEP:Pyr PTS, EC 2.7.1.69
   Phosphoenolpyruvate [cytosol] + Trehalose [extracellular space] -> Pyruvate [cytosol] + Alpha,alpha'-Trehalose 6-phosphate [cytosol]

54. Urate permease
   H+ [extracellular space] + Urate [extracellular space] <-> H+ [cytosol] + Urate [cytosol]
   Genes: WP_028893909.1

55. L valine reversible transport via proton symport
   H+ [extracellular space] + L-Valine [extracellular space] <-> H+ [cytosol] + L-Valine [cytosol]

56. Zinc transport out via antiport
   Zinc [cytosol] + H+ [extracellular space] + Potassium [extracellular space] -> H+ [cytosol] + Potassium [cytosol] + Zinc [extracellular space]
   Genes: WP_084218916.1